Organism: Davidia involucrata
Source: MapMan bin assignment (PLAZA 5.0)

Genes assigned to this bin (2):
- Dinv22808
- Dinv22806

MapMan bin: Clade-specific metabolism > Brassicaceae > glucosinolate degradation > nitrilase
Identifier: 30.1.2.5
Parent bin: Clade-specific metabolism > Brassicaceae > glucosinolate degradation
